Organism: Streptomyces inhibens. Proteins placed by automatic annotation (unreviewed entries).

Sub-pathway: L-homocysteine from S-adenosyl-L-homocysteine
Step 1 of 1: adenosylhomocysteinase (EC 3.13.2.1). Genes: ahcY (DY245_35310, A0A371PUK0)
  S-adenosyl-L-homocysteine + H2O = L-homocysteine + adenosine [RHEA:21708]

Pathway: L-homocysteine biosynthesis (amino-acid biosynthesis) in Streptomyces inhibens.
